# Glycerolipid metabolism - Woronichinia naegeliana
KEGG pathway wna00561
Organism: Woronichinia naegeliana (Prokaryotes > Bacteria > Cyanobacteriota > Woronichinia)
The steps and any description are KEGG's general ones. This genome's genes are matched to them by orthology.
Only part of this genome's gene assignments is listed here.
Class: Metabolism > Lipid metabolism

Acylglycerol degradation (module M00098, partly present):
Step 1: Triacylglycerol => 1,2-Diacyl-sn-glycerol. Triacylglycerol + H2O <=> 1,2-Diacyl-sn-glycerol + Fatty acid (R02250, EC 3.1.1.3). Catalysed by triacylglycerol lipase: KA717_38585.
Step 2: 1,2-Diacyl-sn-glycerol => 1-Acylglycerol. 1,2-Diacyl-sn-glycerol + H2O <=> 1-Acylglycerol + Fatty acid (R02687, EC 3.1.1.3). Catalysed by triacylglycerol lipase: KA717_38585.
Step 3: 1-Acylglycerol => Glycerol. Reaction R01351.

Triacylglycerol biosynthesis (module M00089, partly present):
Step 1: sn-Glycerol 3-phosphate => 1-Acyl-sn-glycerol 3-phosphate. Reaction R00851.
Step 2: 1-Acyl-sn-glycerol 3-phosphate => Phosphatidate. Phosphatidate + CoA <=> 1-Acyl-sn-glycerol 3-phosphate + Acyl-CoA (R02241, EC 2.3.1.51). Catalysed by 1-acyl-sn-glycerol-3-phosphate acyltransferase: KA717_02710.
Step 3: Phosphatidate => 1,2-Diacyl-sn-glycerol. Reaction R02239.
Step 4: 1,2-Diacyl-sn-glycerol => Triacylglycerol. Triacylglycerol + CoA <=> 1,2-Diacyl-sn-glycerol + Acyl-CoA (R02251, EC 2.3.1.20). Catalysed by diacylglycerol/phytol O-acyltransferase: KA717_38590.

Further reactions:
UDP-glucose => UDP-6-sulfoquinovose. UDP-glucose + Sulfite <=> UDP-6-sulfoquinovose + H2O (R05775, EC 3.13.1.1). Catalysed by UDP-sulfoquinovose synthase: KA717_12285.
Acyl phosphate + sn-Glycerol 3-phosphate => 1-Acyl-sn-glycerol 3-phosphate. Acyl phosphate + sn-Glycerol 3-phosphate <=> 1-Acyl-sn-glycerol 3-phosphate + Orthophosphate (R12241, EC 2.3.1.275). Catalysed by acyl phosphate:glycerol-3-phosphate acyltransferase: plsY (KA717_04585).
1,2-Diacyl-sn-glycerol => Phosphatidate. ATP + 1,2-Diacyl-sn-glycerol <=> ADP + Phosphatidate (R02240, EC 2.7.1.107). Catalysed by diacylglycerol kinase (ATP): KA717_16545.
1,2-Diacyl-sn-glycerol => 3-D-Glucosyl-1,2-diacylglycerol. UDP-glucose + 1,2-Diacyl-sn-glycerol <=> UDP + 3-D-Glucosyl-1,2-diacylglycerol (R02689, EC 2.4.1.336). Catalysed by 1,2-diacylglycerol 3-beta-glucosyltransferase: KA717_27120.
3-D-Glucosyl-1,2-diacylglycerol <=> 1,2-Diacyl-3-beta-D-galactosyl-sn-glycerol (R11080, EC 5.1.3.34). Catalysed by monoglucosyldiacylglycerol epimerase: KA717_27125.
D-Glyceraldehyde <=> D-Glycerate. D-Glyceraldehyde + NAD+ + H2O <=> D-Glycerate + NADH + H+ (R01752, EC 1.2.1.3). Catalysed by aldehyde dehydrogenase (NAD+): KA717_13960.
D-Glycerate => 2-Phospho-D-glycerate. D-Glycerate + ATP <=> 2-Phospho-D-glycerate + ADP (R08572, EC 2.7.1.165). Catalysed by glycerate 2-kinase: KA717_24335.
Acyl-[acyl-carrier protein] => Acyl phosphate. Acyl-[acyl-carrier protein] + Orthophosphate <=> Acyl phosphate + Acyl-carrier protein (R12240, EC 2.3.1.274). Catalysed by phosphate acyltransferase: plsX (KA717_21190).
